# Sulfur metabolism - Planctellipticum variicoloris
KEGG pathway pvar00920
Organism: Planctellipticum variicoloris (Prokaryotes > Bacteria > Planctomycetota > Planctellipticum)
Derived from the reference map by orthology, which does not show that the pathway is active here.
Class: Metabolism > Energy metabolism

Sulfur is an essential element for life and the metabolism of organic sulfur compounds plays an important role in the global sulfur cycle. Sulfur occurs in various oxidation states ranging from +6 in sulfate to -2 in sulfide (H2S). Sulfate reduction can occur in both an energy consuming assimilatory pathway and an energy producing dissimilatory pathway. The assimilatory pathway, which is found in a wide range of organisms, produces reduced sulfur compounds for the biosynthesis of S-containing amino acids and does not lead to direct excretion of sulfide. In the dissimilatory pathway, which is restricted to obligatory anaerobic bacterial and archaeal lineages, sulfate (or sulfur) is the terminal electron acceptor of the respiratory chain producing large quantities of inorganic sulfide. Both pathways start from the activation of sulfate by reaction with ATP to form adenylyl sulfate (APS). In the assimilatory pathway APS is converted to 3'-phosphoadenylyl sulfate (PAPS) and then reduced to sulfite, and sulfite is further reduced to sulfide by the assimilatory sulfite reductase. In the dissimilatory pathway APS is directly reduced to sulfite, and sulfite is further reduced to sulfide by the dissimilatory sulfite reductase. The capacity for oxidation of sulfur is quite widespread among bacteria and archaea, comprising phototrophs and chemolithoautotrophs. The SOX (sulfur-oxidation) system is a well-known sulfur oxidation pathway and is found in both photosynthetic and non-photosynthetic sulfur-oxidizing bacteria. Green sulfur bacteria and purple sulfur bacteria carry out anoxygenic photosynthesis with reduced sulfur compounds such as sulfide and elemental sulfur, as well as thiosulfate (in some species with the SOX system), as the electron donor for photoautotrophic growth. In some chemolithoautotrophic sulfur oxidizers (such as Thiobacillus denitrificans), it has been suggested that dissimilatory sulfur reduction enzymes operate in the reverse direction, forming a sulfur oxidation pathway from sulfite to APS and then to sulfate.

Assimilatory sulfate reduction, sulfate => H2S (module M00176, complete in this genome)
Step 1: Sulfate <=> Adenylyl sulfate. ATP + Sulfate <=> Diphosphate + Adenylyl sulfate (R00529, EC 2.7.7.4). Catalysed by sulfate adenylyltransferase: SH412_001864.
Step 2: Adenylyl sulfate => 3'-Phosphoadenylyl sulfate. ATP + Adenylyl sulfate <=> ADP + 3'-Phosphoadenylyl sulfate (R00509, EC 2.7.1.25). Catalysed by adenylylsulfate kinase: cysC (SH412_000192).
Step 3: 3'-Phosphoadenylyl sulfate => Sulfite. Thioredoxin + 3'-Phosphoadenylyl sulfate <=> Thioredoxin disulfide + Sulfite + Adenosine 3',5'-bisphosphate (R02021, EC 1.8.4.8). Catalysed by phosphoadenosine phosphosulfate reductase: SH412_004430.
Step 4: Sulfite <=> Hydrogen sulfide. Hydrogen sulfide + 6 Oxidized ferredoxin + 3 H2O <=> Sulfite + 6 Reduced ferredoxin + 6 H+ (R00859, EC 1.8.7.1). Catalysed by sulfite reductase (ferredoxin): SH412_000332.

Cysteine biosynthesis, serine => cysteine (module M00021, complete in this genome)
Step 1: L-Serine => O-Acetyl-L-serine. L-Serine + Acetyl-CoA <=> O-Acetyl-L-serine + CoA (R00586, EC 2.3.1.30). Catalysed by serine O-acetyltransferase: SH412_001761, cysE (SH412_005588).
Step 2: O-Acetyl-L-serine + Hydrogen sulfide => L-Cysteine. O-Acetyl-L-serine + Hydrogen sulfide <=> L-Cysteine + Acetate (R00897, EC 2.5.1.47). Catalysed by cysteine synthase: cysK (SH412_002874), cysK (SH412_004223).

Further reactions
* 3'-Phosphoadenylyl sulfate => Adenylyl sulfate. 3'-Phosphoadenylyl sulfate + H2O <=> Adenylyl sulfate + Orthophosphate (R00508, EC 3.1.3.7). Catalysed by 3'(2'), 5'-bisphosphate nucleotidase: SH412_000071; bifunctional oligoribonuclease and PAP phosphatase NrnA: SH412_004722.
* O-Succinyl-L-homoserine + Hydrogen sulfide => Succinate + L-Homocysteine. O-Succinyl-L-homoserine + Hydrogen sulfide <=> L-Homocysteine + Succinate (R01288, EC 2.5.1.48). Catalysed by cystathionine gamma-synthase: SH412_005680, SH412_004709.
* Hydrogen sulfide => Polysulfide. n Hydrogen sulfide + n Quinone <=> Polysulfide + n Hydroquinone (R10152, EC 1.8.5.4). Catalysed by sulfide:quinone oxidoreductase: SH412_001524.
* L-Homoserine => O-Succinyl-L-homoserine. Succinyl-CoA + L-Homoserine <=> CoA + O-Succinyl-L-homoserine (R01777, EC 2.3.1.46). Catalysed by homoserine O-acetyltransferase/O-succinyltransferase: SH412_005069.

Other genes on the map
* SH412_002891: sulfate ABC transporter substrate-binding protein [K23163]
* cysT (SH412_002890): sulfate ABC transporter permease subunit CysT [K02046]
* cysW (SH412_002889): sulfate ABC transporter permease subunit CysW [K02047]
* SH412_002888: sulfate/molybdate ABC transporter ATP-binding protein [K02045; EC 7.3.2.3]

Modules complete in this genome
* Cysteine biosynthesis, serine => cysteine (M00021)
* Assimilatory sulfate reduction, sulfate => H2S (M00176)
